Glycerophospholipid metabolism in Gluconacetobacter diazotrophicus PA1 5

Class: Membrane lipid metabolism. Proteins placed by automatic annotation (unreviewed entries).

Member: glycerol-3-phosphate dehydrogenase [NAD(P)(+)] (EC 1.1.1.94); glycerol-3-phosphate dehydrogenase (NAD(+)) (EC 1.1.1.8). Genes: gpsA (GDI2073, A9HKA6)
  sn-glycerol 3-phosphate + NAD(+) = dihydroxyacetone phosphate + NADH + H(+) [RHEA:11092]
  sn-glycerol 3-phosphate + NADP(+) = dihydroxyacetone phosphate + NADPH + H(+) [RHEA:11096]
